Clusters of the STRING functional association network
Organism: Macaca mulatta

Mixed, incl. Catenin complex, and Cadherin prodomain: CDH6, CDH20, CDH22, DCHS1, CDH26, ZBTB33, PKP4, CDH1, CDH15, CDH10, CDH4, JUP, DCHS2, CDH2, ARVCF, CTNNA1, CDH8, CDH9, PCDHGB4, ERBIN, CDH12, CTNNA2, CTNND1, ZNF669, GAS8, CDH18, MYO3A, CDH19, CDH13, CDH17, CDH11, CINP, ENSMMUP00000070718, ENSMMUP00000070763, CDH7, PCDHGB5, DSTN
Catenin complex, and Cadherin prodomain: CDH20, CDH22, DCHS1, CDH26, ZBTB33, PKP4, CDH1, CDH15, CDH10, CDH4, JUP, DCHS2, CDH2, ARVCF, CTNNA1, CDH8, CDH9, ERBIN, CDH12, CTNNA2, CTNND1, ZNF669, GAS8, CDH18, MYO3A, CDH19, CDH13, CDH17, CDH11, CDH7
Cadherin: CDH20, CDH22, CDH26, CDH1, CDH15, CDH10, CDH4, JUP, CDH2, CTNNA1, CDH8, CDH9, CDH12, CTNNA2, CTNND1, CDH18, CDH19, CDH13, CDH17, CDH11, CDH7
Cadherin, and Vinculin, conserved site: CDH1, CDH15, CDH4, JUP, CDH2, CTNNA1, CDH8, CDH9, CDH12, CTNNA2, CTNND1, CDH18, CDH13, CDH17, CDH11, CDH7
Cellular response to indole-3-methanol, and Cadherin prodomain: CDH1, CDH4, JUP, CDH2, CTNNA1, CTNNA2, CTNND1
Cadherin: CDH8, CDH9, CDH12, CDH18, CDH13
Condensed mesenchymal cell proliferation, and Class III myosin, motor domain: DCHS1, DCHS2, ZNF669, GAS8, MYO3A
Mixed, incl. Slit diaphragm, and Inter-male aggressive behavior: NPHS2, KIRREL2, NPHS1, CDH3, ARHGAP28, NR4A2, KIRREL3, KIRREL1, CD2AP, ISLR2, ISLR
Slit diaphragm, and Transforming growth factor beta1 production: NPHS2, KIRREL2, NPHS1, KIRREL1, CD2AP
Mixed, incl. Negative regulation of histone H3-K9 acetylation, and Barr body: ZNF362, ZNF512, ZNF451, HDGF, DRAM2
Mixed, incl. Cornified envelope, and Nuclear membrane protein complex: PKP2, EVPL, LOC100424118, SUN2, DSC3, CASP6, DSC1, TGM1, PKP1, EMD, DSP, CCDC155, COL17A1, BANF2, DES, SYNE1, SYNE4, SPAG4, DSG3, DSG2, A2ML1, TMPO, PLEC, PPL, PKP3, LMNA, LOC100423831, SUN3, LOR, CLMN, DSG1, CMTM8, LMNB1, IVL, PERP, DST, CD151, C10H20orf27, MACF1, SYNE2, LMNB2, SYNE3, SUN1, GOLGA4, DSC2, ENSMMUP00000077218
Desmosome, and Desmoplakin, spectrin-like domain: PKP2, EVPL, LOC100424118, DSC3, DSC1, TGM1, PKP1, DSP, COL17A1, DSG3, DSG2, A2ML1, PLEC, PPL, PKP3, LOC100423831, LOR, DSG1, IVL, PERP, DST, CD151, MACF1, GOLGA4, DSC2, ENSMMUP00000077218
Desmosome, and Desmoplakin, spectrin-like domain: PKP2, EVPL, DSC3, DSC1, PKP1, DSP, COL17A1, DSG3, DSG2, A2ML1, PLEC, PPL, PKP3, DSG1, PERP, DST, CD151, MACF1, GOLGA4, DSC2
Desmosome: PKP2, EVPL, DSC3, DSC1, PKP1, DSP, DSG3, DSG2, A2ML1, PPL, PKP3, DSG1, PERP, DSC2
Plectin repeat, and Desmosomal cadherin: EVPL, DSC1, DSP, DSG3, A2ML1, PPL, PKP3, DSG1
Cross-presentation of soluble exogenous antigens (endosomes): PSMD2, KIAA2012, PSMD12, PSMD5, PSMC2, PSMB5, PSMB11, PSMD4, PSME4, UBQLN4, PSMA4, PSMB9, PSMD13, PSMD1, PSME1, PSMB6, PSMB2, PSMC3, KATNAL2, PSMD9, PSMC4, PSMA7, PSMB1, PSMD3, PSMB4, UBLCP1, PSMC1, F7ALC4_MACMU, F7HHF9_MACMU, PSMD6, PSMD10, PSMA8, USP14, PSMB3, PSMA6, UCHL5, PSME2, PSMD14, PSME3, PSMA2, PSMD8, MPND, PSMA3, PSMC5, PSMC6, DESI1, PSMD7, PSMB10, ENSMMUP00000069031, PSMA1, PSMB7, LOC699631, PAAF1, PSMD11, ATAD2B, PSMA5
Peptide cross-linking: TGM1, LOC100423831, LOR, IVL, ENSMMUP00000077218
Cross-presentation of soluble exogenous antigens (endosomes): PSMD2, KIAA2012, PSMD12, PSMD5, PSMC2, PSMB5, PSMB11, PSMD4, PSME4, PSMA4, PSMB9, PSMD13, PSMD1, PSME1, PSMB6, PSMB2, PSMC3, KATNAL2, PSMD9, PSMC4, PSMA7, PSMB1, PSMD3, PSMB4, UBLCP1, PSMC1, F7ALC4_MACMU, F7HHF9_MACMU, PSMD6, PSMA8, USP14, PSMB3, PSMA6, UCHL5, PSME2, PSMD14, PSME3, PSMA2, PSMD8, MPND, PSMA3, PSMC5, PSMC6, PSMD7, PSMB10, ENSMMUP00000069031, PSMA1, PSMB7, LOC699631, PSMD11, PSMA5
Nuclear membrane protein complex, and Breakdown of the nuclear lamina: SUN2, CASP6, EMD, CCDC155, BANF2, SYNE1, SYNE4, SPAG4, TMPO, LMNA, SUN3, CLMN, CMTM8, LMNB1, SYNE2, LMNB2, SYNE3, SUN1
Nuclear membrane protein complex: SUN2, CCDC155, SYNE1, SYNE4, SPAG4, SUN3, CLMN, CMTM8, SYNE2, SYNE3, SUN1
Cytoskeleton-nuclear membrane anchor activity: SUN2, SYNE1, SYNE4, SYNE2, SUN1
Breakdown of the nuclear lamina, and LEM domain: CASP6, EMD, BANF2, TMPO, LMNA, LMNB1, LMNB2
Cross-presentation of soluble exogenous antigens (endosomes): PSMD2, PSMD12, PSMD5, PSMC2, PSMB5, PSMB11, PSMD4, PSMA4, PSMB9, PSMD13, PSMD1, PSMB6, PSMB2, PSMC3, PSMD9, PSMC4, PSMA7, PSMB1, PSMD3, PSMB4, UBLCP1, PSMC1, F7ALC4_MACMU, F7HHF9_MACMU, PSMD6, PSMA8, USP14, PSMB3, PSMA6, UCHL5, PSMD14, PSMA2, PSMD8, MPND, PSMA3, PSMC5, PSMC6, PSMD7, PSMB10, ENSMMUP00000069031, PSMA1, PSMB7, LOC699631, PSMD11, PSMA5
Mixed, incl. Annexin, and Tetraspanin, EC2 domain superfamily: EIF4E1B, ANXA10, CD9, SPAM1, CD19, MSGN1, CCDC14, S100A4, TSPAN16, ANXA2, FLOT2, STOM, CD63, LOC694628, FLOT1, CAV1, PTGFRN, SCARB2, ANXA3, SRI, TRIM50, LOC716527, MYOF, TSPAN32, TMEM86A, ANXA5, ANXA6, TSPAN19, SEC14L2, SPAG9, ZFP57, PXDN, CAV3, SPANXN, TSPAN2, ANXA13, ANXA1, EGK_08539, SCARB1, S100A10, HERPUD2, PTGFR, ANXA4, ADAMTS3, PXDNL, CAVIN3, CAV2, AHNAK, TSPAN10, TSPAN4, CD82, CD81, S100A11-2, ANXA11, TSPAN18, SH2D4B, CAVIN1, ANXA7
Mixed, incl. Calcium/phospholipid-binding, and Tetraspanin, EC2 domain superfamily: EIF4E1B, CD9, CD19, S100A4, TSPAN16, ANXA2, FLOT2, STOM, CD63, LOC694628, FLOT1, CAV1, PTGFRN, SCARB2, ANXA3, SRI, TRIM50, LOC716527, MYOF, TSPAN32, TMEM86A, ANXA5, ANXA6, TSPAN19, SEC14L2, ZFP57, PXDN, CAV3, TSPAN2, ANXA13, ANXA1, EGK_08539, SCARB1, S100A10, HERPUD2, PTGFR, ANXA4, ADAMTS3, PXDNL, CAVIN3, CAV2, AHNAK, TSPAN10, TSPAN4, CD82, CD81, S100A11-2, ANXA11, TSPAN18, SH2D4B, CAVIN1, ANXA7
Mixed, incl. Calcium/phospholipid-binding, and Membrane raft assembly: S100A4, ANXA2, FLOT2, STOM, LOC694628, FLOT1, CAV1, ANXA3, SRI, TRIM50, LOC716527, MYOF, ANXA5, ANXA6, PXDN, CAV3, ANXA13, ANXA1, EGK_08539, S100A10, ANXA4, PXDNL, CAVIN3, CAV2, AHNAK, S100A11-2, ANXA11, CAVIN1, ANXA7
Mixed, incl. Calcium/phospholipid-binding, and Membrane raft assembly: S100A4, ANXA2, FLOT2, STOM, LOC694628, FLOT1, CAV1, ANXA3, TRIM50, LOC716527, MYOF, ANXA5, ANXA6, PXDN, CAV3, ANXA1, S100A10, ANXA4, PXDNL, CAVIN3, CAV2, AHNAK, S100A11-2, CAVIN1
Calcium/phospholipid-binding, and Positive regulation of plasma membrane repair: S100A4, ANXA2, LOC694628, ANXA3, TRIM50, MYOF, ANXA5, ANXA6, PXDN, ANXA1, S100A10, ANXA4, PXDNL, AHNAK, S100A11-2
Calcium/phospholipid-binding, and Positive regulation of plasma membrane repair: S100A4, ANXA2, TRIM50, MYOF, ANXA6, ANXA1, S100A10, ANXA4, AHNAK, S100A11-2
Positive regulation of plasma membrane repair, and Phospholipase A2 inhibitor activity: S100A4, ANXA2, ANXA1, S100A10, AHNAK
Cross-presentation of soluble exogenous antigens (endosomes): PSMD2, PSMD12, PSMC2, PSMB5, PSMB11, PSMD4, PSMA4, PSMB9, PSMD13, PSMD1, PSMB6, PSMB2, PSMC3, PSMC4, PSMA7, PSMB1, PSMD3, PSMB4, PSMC1, F7HHF9_MACMU, PSMD6, PSMA8, USP14, PSMB3, PSMA6, UCHL5, PSMD14, PSMA2, PSMD8, PSMA3, PSMC5, PSMC6, PSMD7, PSMB10, ENSMMUP00000069031, PSMA1, PSMB7, LOC699631, PSMD11, PSMA5
Caveolin, and Cavin family: CAV1, CAV3, CAVIN3, CAV2, CAVIN1
Calcium/phospholipid-binding, and Negative regulation of cardiac muscle contraction: SRI, ANXA13, EGK_08539, ANXA11, ANXA7
Proteasome: PSMD2, PSMD12, PSMC2, PSMB5, PSMD4, PSMA4, PSMD13, PSMD1, PSMB6, PSMB2, PSMC3, PSMC4, PSMA7, PSMB1, PSMD3, PSMB4, F7HHF9_MACMU, PSMD6, PSMA8, USP14, PSMB3, PSMA6, PSMD14, PSMA2, PSMD8, PSMA3, PSMC5, PSMC6, PSMD7, PSMA1, PSMB7, PSMD11, PSMA5
Tetraspanin, EC2 domain superfamily, and CD36 family: EIF4E1B, CD9, CD19, TSPAN16, CD63, PTGFRN, SCARB2, TSPAN32, TMEM86A, TSPAN19, SEC14L2, ZFP57, TSPAN2, SCARB1, HERPUD2, PTGFR, ADAMTS3, TSPAN10, TSPAN4, CD82, CD81, TSPAN18, SH2D4B
Tetraspanin, EC2 domain superfamily, and CD36 family: EIF4E1B, CD9, CD19, TSPAN16, CD63, SCARB2, TSPAN32, TSPAN19, SEC14L2, ZFP57, SCARB1, TSPAN10, TSPAN4, CD82, CD81, TSPAN18, SH2D4B
Tetraspanin, conserved site, and CD36 family: CD9, CD19, CD63, SCARB2, TSPAN19, TSPAN10, TSPAN4, CD82, CD81, TSPAN18, SH2D4B
Mixed, incl. Myoblast fusion involved in skeletal muscle regeneration, and CD36 family: CD9, CD19, CD63, SCARB2, CD82, CD81
Proteasome accessory complex: PSMD2, PSMD12, PSMC2, PSMD4, PSMA4, PSMD13, PSMD1, PSMC3, PSMC4, PSMD3, F7HHF9_MACMU, PSMD6, USP14, PSMD14, PSMD8, PSMC5, PSMC6, PSMD7, PSMD11
Mixed, incl. JNK-interacting protein 3/4, and SPAN-X family: ANXA10, SPAM1, MSGN1, CCDC14, SPAG9, SPANXN
